Target: A6IGC9
Organism: Rattus norvegicus (translated from human by orthology)
Identifier: A6IGC9

Regulation collected from pathway and interaction resources:
- Csnk2a1 (Casein kinase II subunit alpha) activates A6IGC9 [HPRD, PhosphoPoint, PhosphoSite, SIGNOR, iPTMnet, phosphoELM; PMID 9461343]
- Csnk2a2 activates A6IGC9 [HPRD, PhosphoPoint, PhosphoSite, SIGNOR, iPTMnet, phosphoELM; PMID 9461343]
- Mdfi inhibits A6IGC9 [HPRD, Lit-BM-17, SIGNOR; PMID 8797820]
- Pax3 induces transcription of A6IGC9 [ExTRI, GEREDB, NTNU.Curated, SIGNOR; PMID 16951257, 17039375, 19757389, 23384562, 24036067]
- A0A8I5ZMT2 induces transcription of A6IGC9 [SIGNOR; PMID 20153295, 21527258]
- Pax7 induces transcription of A6IGC9 [GEREDB, SIGNOR; PMID 18066051, 29681515]
- A0A0G2JSI8 regulates transcription of A6IGC9 [HTRIdb; PMID 20610535]
- Creb1 (Cyclic AMP-responsive element-binding protein 1) induces transcription of A6IGC9 [SIGNOR; PMID 21902831]
- Ctnnb1 induces transcription of A6IGC9 [TFactS; PMID 16936075]
- E2f4 regulates transcription of A6IGC9 [HTRIdb; PMID 17531812]
- Gli2 induces transcription of A6IGC9 [ExTRI, NTNU.Curated; PMID 24036067]
- Lef1 induces transcription of A6IGC9 [SIGNOR, TFactS; PMID 16936075]
- Lhx2 induces transcription of A6IGC9 [Pavlidis2021; PMID 25460335]
- Smad2 (SMAD family member 2) induces transcription of A6IGC9 [ExTRI, NTNU.Curated; PMID 21159776]
- Smad3 (SMAD family member 3) induces transcription of A6IGC9 [ExTRI, NTNU.Curated; PMID 21159776]
- Smad4 (SMAD family member 4) induces transcription of A6IGC9 [ExTRI, NTNU.Curated; PMID 21159776]
- Zic1 induces transcription of A6IGC9 [ExTRI, NTNU.Curated; PMID 24036067]
- Binding partners, no direction known: A6IGC9 [HINT, HPRD; PMID 9242638]; Id1 [Cui2007, HINT, HPRD, HuRI, NetPath, SPIKE, Wang; PMID 9242638]; Id2 [Cui2007, HPRD, NetPath, SPIKE, Wang; PMID 9242638]; Id3 [Cui2007, HINT, HPRD, HuRI, NetPath, SPIKE, Wang; PMID 9242638]; Tcf3 [BioGRID, HINT, HPRD, Lit-BM-17; PMID 2385294, 9242638]